Organism: Shewanella hanedai. Proteins placed by automatic annotation (unreviewed entries).

Other members. Genes: lspA (FN961_21455, A0A553JIM4)

Pathway: lipoprotein biosynthesis (signal peptide cleavage) (protein modification) in Shewanella hanedai.
